beta-Alanine metabolism - Burkholderia seminalis
KEGG pathway bsem00410
Organism: Burkholderia seminalis (Prokaryotes > Bacteria > Betaproteobacteria > Burkholderia)
Projected from a reference pathway through KEGG orthologs, so not all of it need apply to this organism.
Class: Metabolism > Metabolism of other amino acids

## Pyrimidine degradation, uracil => beta-alanine, thymine => 3-aminoisobutanoate (module M00046, complete in this genome)
1. Uracil <=> 5,6-Dihydrouracil. 5,6-Dihydrouracil + NAD+ <=> Uracil + NADH + H+ (R00977, EC 1.3.1.1). Catalysed by dihydropyrimidine dehydrogenase (NAD+) subunit PreT: WJ12_18655; dihydropyrimidine dehydrogenase (NAD+) subunit PreA: WJ12_18650.
2. 5,6-Dihydrouracil <=> 3-Ureidopropionate. 5,6-Dihydrouracil + H2O <=> 3-Ureidopropionate (R02269, EC 3.5.2.2). Catalysed by dihydropyrimidinase: WJ12_18640.
3. 3-Ureidopropionate <=> beta-Alanine. 3-Ureidopropionate + H2O <=> beta-Alanine + CO2 + Ammonia (R00905, EC 3.5.1.6). Catalysed by beta-ureidopropionase / N-carbamoyl-L-amino-acid hydrolase: WJ12_06130, WJ12_19515, WJ12_25925, WJ12_21725, WJ12_18660.
4. New starting compound: Thymine => (R)-5,6-Dihydrothymine. (R)-5,6-Dihydrothymine + NAD+ <=> Thymine + NADH + H+ (R11026, EC 1.3.1.1). Catalysed by dihydropyrimidine dehydrogenase (NAD+) subunit PreT: WJ12_18655; dihydropyrimidine dehydrogenase (NAD+) subunit PreA: WJ12_18650.
5. (R)-5,6-Dihydrothymine => (R)-3-Ureidoisobutyrate. (R)-5,6-Dihydrothymine + H2O <=> (R)-3-Ureidoisobutyrate (R03055, EC 3.5.2.2). Catalysed by dihydropyrimidinase: WJ12_18640.
6. (R)-3-Ureidoisobutyrate => (R)-3-Amino-2-methylpropanoate. (R)-3-Ureidoisobutyrate + H2O <=> (R)-3-Amino-2-methylpropanoate + CO2 + Ammonia (R04666, EC 3.5.1.6). Catalysed by beta-ureidopropionase / N-carbamoyl-L-amino-acid hydrolase: WJ12_06130, WJ12_19515, WJ12_25925, WJ12_21725, WJ12_18660.

## Further reactions
* Propenoyl-CoA <=> 3-Hydroxypropionyl-CoA. 3-Hydroxypropionyl-CoA <=> Propenoyl-CoA + H2O (R03045, EC 4.2.1.17). Catalysed by enoyl-CoA hydratase: WJ12_02340.
* 3-Oxopropanoate => Acetyl-CoA. 3-Oxopropanoate + CoA + NAD+ <=> Acetyl-CoA + CO2 + NADH + H+ (R00705, EC 1.2.1.18, 1.2.1.27). Catalysed by malonate-semialdehyde dehydrogenase (acetylating) / methylmalonate-semialdehyde dehydrogenase: WJ12_07060, WJ12_30875, WJ12_25650, WJ12_27065.
* 3-Oxopropanoate => Acetyl-CoA. 3-Oxopropanoate + CoA + NADP+ <=> Acetyl-CoA + CO2 + NADPH + H+ (R00706, EC 1.2.1.18). Catalysed by malonate-semialdehyde dehydrogenase (acetylating) / methylmalonate-semialdehyde dehydrogenase: WJ12_07060, WJ12_30875, WJ12_25650, WJ12_27065.
* 3-Oxopropanoate <=> beta-Alanine. L-Alanine + 3-Oxopropanoate <=> Pyruvate + beta-Alanine (R00907, EC 2.6.1.18). Catalysed by beta-alanine--pyruvate transaminase: WJ12_27060.
* beta-Alanine <=> 3-Oxopropanoate. beta-Alanine + 2-Oxoglutarate <=> 3-Oxopropanoate + L-Glutamate (R00908, EC 2.6.1.19, 2.6.1.55). Catalysed by 4-aminobutyrate aminotransferase: WJ12_32820; taurine---2-oxoglutarate transaminase: WJ12_17340.
* beta-Alanine => Pantothenate. ATP + (R)-Pantoate + beta-Alanine <=> AMP + Diphosphate + Pantothenate (R02473, EC 6.3.2.1). Catalysed by pantoate--beta-alanine ligase: WJ12_12280.
* L-Aspartate => beta-Alanine. L-Aspartate <=> beta-Alanine + CO2 (R00489, EC 4.1.1.11). Catalysed by aspartate 1-decarboxylase: WJ12_12285.
* 3-Aminopropanal => beta-Alanine. 3-Aminopropanal + NAD+ + H2O <=> beta-Alanine + NADH + H+ (R00904, EC 1.2.1.3). Catalysed by aldehyde dehydrogenase (NAD+): WJ12_19480, WJ12_12160, WJ12_22330, WJ12_08795, WJ12_19105, WJ12_19840.
* 4-Aminobutyraldehyde => 4-Aminobutanoate. 4-Aminobutyraldehyde + NAD+ + H2O <=> 4-Aminobutanoate + NADH + H+ (R02549, EC 1.2.1.3). Catalysed by aldehyde dehydrogenase (NAD+): WJ12_19480, WJ12_12160, WJ12_22330, WJ12_08795, WJ12_19105, WJ12_19840.

## Compounds on the reference map, across all species
Acetyl-CoA; L-Aspartate; Malonyl-CoA; beta-Alanine; Propanoyl-CoA; Uracil; L-Histidine; 3-Oxopropanoate; Spermidine; 4-Aminobutanoate; Malonate; Carnosine; 5,6-Dihydrouracil; 4-Aminobutyraldehyde; Spermine; Propynoate; Pantothenate; Propenoyl-CoA; 1,3-Diaminopropane; 3-Hydroxypropanoate; N-Acetyl-beta-alanine; beta-Alanyl-N(pi)-methyl-L-histidine; beta-Alanyl-CoA; 3-Ureidopropionate; D-4'-Phosphopantothenate; Quinolinate; beta-Alanyl-L-arginine; beta-Alanyl-L-lysine; 3-Aminopropanal; 3-Hydroxypropionyl-CoA; beta-Nitropropanoate; 3-Aminopropiononitrile

## Modules complete in this genome
* Pyrimidine degradation, uracil => beta-alanine, thymine => 3-aminoisobutanoate (M00046)

## Related pathways
* Fatty acid biosynthesis; Pyrimidine metabolism; Alanine, aspartate and glutamate metabolism; Arginine and proline metabolism; Cyanoamino acid metabolism; Propanoate metabolism; Pantothenate and CoA biosynthesis
